Organism: Cucumis sativus
Source: MapMan bin assignment (MapMan store resource 536)

Genes assigned to this bin (1):
- csav3_7g033840

MapMan bin: Cellular respiration > oxidative phosphorylation > ATP synthase complex > peripheral MF1 subcomplex > subunit epsilon
Identifier: 2.4.6.2.6
Parent bin: Cellular respiration > oxidative phosphorylation > ATP synthase complex > peripheral MF1 subcomplex
